Protein biosynthesis > organelle machinery > plastidial ribosome > small ribosomal subunit proteome > component psRPS20
Prasinoderma coloniale, MapMan bin assignment (PLAZA 5.0)

Identifier: 17.7.2.2.20
Parent bin: Protein biosynthesis > organelle machinery > plastidial ribosome > small ribosomal subunit proteome

Genes assigned to this bin (1):
- PRCOL_00006685
